# Protein modification > phosphorylation > CMGC protein kinase superfamily > CK-II protein kinase heterodimer > regulatory subunit beta

Organism: Coffea canephora
Source: MapMan bin assignment (PLAZA 5.0)

Genes assigned to this bin (2):
- Cc02_g25430
- Cc08_g11150

Identifier: 18.4.3.9.2
Parent bin: Protein modification > phosphorylation > CMGC protein kinase superfamily > CK-II protein kinase heterodimer
